Glycerolipid metabolism - Xanthomonas fragariae
KEGG pathway xfr00561
Organism: Xanthomonas fragariae (Prokaryotes > Bacteria > other Gammaproteobacteria > Xanthomonas)
Genes are placed on KEGG's reference pathway by orthology. The organism may not use every step.
Class: Metabolism > Lipid metabolism

[Reactions]
- sn-Glycerol 3-phosphate => 1-Acyl-sn-glycerol 3-phosphate. sn-Glycerol 3-phosphate + Acyl-CoA <=> 1-Acyl-sn-glycerol 3-phosphate + CoA (R00851, EC 2.3.1.15). Catalysed by glycerol-3-phosphate O-acyltransferase: BER92_00400.
- 1-Acyl-sn-glycerol 3-phosphate => Phosphatidate. Phosphatidate + CoA <=> 1-Acyl-sn-glycerol 3-phosphate + Acyl-CoA (R02241, EC 2.3.1.51). Catalysed by 1-acyl-sn-glycerol-3-phosphate acyltransferase: BER92_01695.
- Glycerol => sn-Glycerol 3-phosphate. ATP + Glycerol <=> ADP + sn-Glycerol 3-phosphate (R00847, EC 2.7.1.30). Catalysed by glycerol kinase: BER92_17755.
- 1,2-Diacyl-sn-glycerol => Phosphatidate. ATP + 1,2-Diacyl-sn-glycerol <=> ADP + Phosphatidate (R02240, EC 2.7.1.107). Catalysed by diacylglycerol kinase (ATP): BER92_04610.
- D-Glycerate => 2-Phospho-D-glycerate. D-Glycerate + ATP <=> 2-Phospho-D-glycerate + ADP (R08572, EC 2.7.1.165). Catalysed by glycerate 2-kinase: BER92_19270.
- Glycerol <=> D-Glyceraldehyde. Glycerol + NADP+ <=> D-Glyceraldehyde + NADPH + H+ (R01041, EC 1.1.1.2). Catalysed by alcohol dehydrogenase (NADP+): BER92_18900.
